Thymidylate biosynthesis in Haemophilus influenzae 477

Genome GCF_000931575.1 (Gammaproteobacteria); 5 of 7 orthologous groups present.

- NrdD, Anaerobic ribonucleoside-triphosphate reductase (COG1328; EC 1.1.98.6): NTHI477_RS05455 (WP_044331626.1, 707 aa)
- Dcd, dCTP deaminase (COG0717; EC 3.5.4.13): NTHI477_RS05765 (WP_005649599.1, 195 aa)
- Dut, dUTP pyrophosphatase (dUTPase) (COG0756; EC 3.6.1.23): NTHI477_RS03710 (WP_044330861.1, 151 aa)
- ThyA, Thymidylate synthase (COG0207; EC 2.1.1.45): NTHI477_RS03970 (WP_005648113.1, 283 aa)
- Tmk, Thymidylate kinase (COG0125; EC 2.7.4.9): NTHI477_RS07780 (WP_038441426.1, 210 aa)
Not found in this genome: Dut2 (COG4508), ThyX (COG1351)
